# Protein biosynthesis > organelle machinery > mitochondrial ribosome > small ribosomal subunit proteome > component mtRPS9

Organism: Physcomitrium patens
Source: MapMan bin assignment (PLAZA 5.0)

Genes assigned to this bin (1):
- LOC112280903 (uncharacterized LOC112280903)

Identifier: 17.7.1.2.7
Parent bin: Protein biosynthesis > organelle machinery > mitochondrial ribosome > small ribosomal subunit proteome
